Oxylipin biosynthesis in Carica papaya

Class: Lipid metabolism. Proteins placed by automatic annotation (unreviewed entries).

Other members. Genes: Q6RSN2
